Propanoyl-CoA degradation in Paracoccus zhejiangensis

Class: Metabolic intermediate metabolism. Proteins placed by automatic annotation (unreviewed entries).

Sub-pathway: succinyl-CoA from propanoyl-CoA
Step 1 of 3: propionyl-CoA carboxylase (EC 6.4.1.3). Genes: CX676_02575 (A0A2H5EV60)
  propanoyl-CoA + hydrogencarbonate + ATP = (S)-methylmalonyl-CoA + ADP + phosphate + H(+) [RHEA:23720]
